Glycine biosynthesis in Desulfomicrobium apsheronum

Class: Amino-acid biosynthesis. Proteins placed by automatic annotation (unreviewed entries).

Sub-pathway: glycine from L-serine
Step 1 of 1: glycine hydroxymethyltransferase (EC 2.1.2.1). Genes: glyA (SAMN04488082_107124, A0A1I3UE98)
  (6R)-5,10-methylene-5,6,7,8-tetrahydrofolate + glycine + H2O = (6S)-5,6,7,8-tetrahydrofolate + L-serine [RHEA:15481]
